Gluconeogenesis in Notoacmeibacter marinus

Class: Carbohydrate biosynthesis. Proteins placed by automatic annotation (unreviewed entries).

Member: glucose-6-phosphate isomerase (EC 5.3.1.9). Genes: pgi (B7H23_01895, A0A231V2E2)
  alpha-D-glucose 6-phosphate = beta-D-fructose 6-phosphate [RHEA:11816]
Member: triose-phosphate isomerase (EC 5.3.1.1). Genes: tpiA (B7H23_08285, A0A231UWH6)
  D-glyceraldehyde 3-phosphate = dihydroxyacetone phosphate [RHEA:18585]
Member: phosphoenolpyruvate carboxykinase (ATP) (EC 4.1.1.49). Genes: pckA (B7H23_03695, A0A231V1G1)
  oxaloacetate + ATP = phosphoenolpyruvate + ADP + CO2 [RHEA:18617]
Member: pyruvate carboxylase (EC 6.4.1.1). Genes: B7H23_06470 (A0A231V455)
  hydrogencarbonate + pyruvate + ATP = oxaloacetate + ADP + phosphate + H(+) [RHEA:20844]
